L-methionine biosynthesis via salvage pathway in Novilysobacter ciconiae

Class: Amino-acid biosynthesis. Proteins placed by automatic annotation (unreviewed entries).

Sub-pathway: L-methionine from S-methyl-5-thio-alpha-D-ribose 1-phosphate
Step 1 of 6: S-methyl-5-thioribose-1-phosphate isomerase (EC 5.3.1.23). Genes: mtnA (INQ41_08035, A0A7S6UE82)
  5-(methylsulfanyl)-alpha-D-ribose 1-phosphate = 5-(methylsulfanyl)-D-ribulose 1-phosphate [RHEA:19989]
  5-deoxy-alpha-D-ribose 1-phosphate = 5-deoxy-D-ribulose 1-phosphate [RHEA:61296]
Step 2 of 6: methylthioribulose 1-phosphate dehydratase (EC 4.2.1.109). Genes: mtnB (INQ41_05480, A0A7S6UHP7)
  5-(methylsulfanyl)-D-ribulose 1-phosphate = 5-methylsulfanyl-2,3-dioxopentyl phosphate + H2O [RHEA:15549]
Step 3 of 6: acireductone synthase (EC 3.1.3.77). Genes: mtnC (INQ41_05470, A0A7S6ZT23)
  5-methylsulfanyl-2,3-dioxopentyl phosphate + H2O = 1,2-dihydroxy-5-(methylsulfanyl)pent-1-en-3-one + phosphate [RHEA:21700]
Step 5 of 6: acireductone dioxygenase (Fe(2+)-requiring) (EC 1.13.11.54); acireductone dioxygenase (Ni(2+)-requiring) (EC 1.13.11.53). Genes: mtnD (INQ41_05475, A0A7S6UHM4)
  1,2-dihydroxy-5-(methylsulfanyl)pent-1-en-3-one + O2 = 4-methylsulfanyl-2-oxobutanoate + formate + 2 H(+) [RHEA:24504]
  1,2-dihydroxy-5-(methylsulfanyl)pent-1-en-3-one + O2 = 3-(methylsulfanyl)propanoate + CO + formate + 2 H(+) [RHEA:14161]
